Carbon fixation pathways in prokaryotes - Minisyncoccus archaeiphilus
KEGG pathway marw00720
Organism: Minisyncoccus archaeiphilus (Prokaryotes > Bacteria > Bacteria incertae sedis > Minisyncoccus)
Projected from a reference pathway through KEGG orthologs, so not all of it need apply to this organism.
Only part of this genome's gene assignments is listed here.
Class: Metabolism > Energy metabolism

Carbon fixation is an important pathway for autotrophs living in various environments. Plants and cyanobacteria fix CO2 as organic compounds using solar energy mainly by the reductive pentose phosphate cycle (also called Calvin cycle, Calvin-Benson cycle, or Calvin-Benson-Bassham cycle). There are, at least, five additional carbon fixation pathways known to exist in autotrophic bacteria and archaea, which differ in reducing compounds, energy source, and oxygen sensitivity of enzymes. (i) The reductive citric acid cycle (Arnon-Buchanan cycle) is found in microaerophiles and anaerobes, such as green sulfur bacteria. In one complete turn of this cycle, four molecules of CO2 are fixed by the enzymes that are sensitive to oxygen, resulting in the production of one molecule of oxaloacetate, which is itself an intermediate of the cycle. (ii) The reductive acetyl-CoA pathway (Wood-Ljungdahl pathway) is found in strictly anaerobic bacteria and archaea (Proteobacteria, Planctomycetes, Spirochaetes, and Euryarchaeota), some of which are methane-forming. A bifunctional enzyme, carbon monoxide dehydrogenase/acetyl-CoA synthase, catalyzes the reactions from CO2 to CO and from CO2 to a methyl group, and then to generate acetyl-CoA. (iii) The 3-hydroxypropionate bicycle is found in some green non-sulphur bacteria of the family Chloroflexaceae. In one complete turn of this bicycle, three molecules of bicarbonate are converted into one molecule of pyruvate. In addition, this bicycle provides the secondary benefit of useful intermediates for biosynthesis: acetyl-CoA, glyoxylate, and succinyl-CoA. (iv) The hydroxypropionate-hydroxybutyrate cycle is found in aerobic Crenarchaeota, Acidianus, Metallosphaera, and Sulfolobales. Some of the intermediates and the carboxylation reactions are the same as in the 3-hydroxypropionate bicycle. One complete turn of this cycle generates two molecules of acetyl-CoA, one of which is reutilized in the the cycle and the other is removed for cell material biosynthesis. (v) The dicarboxylate-hydroxybutyrate cycle was named after its intermediates: succinate (a kind of dicarboxylate) and hydroxybutyrate. This cycle has been found only in Ignicoccus hospitals, a strictly anaerobic hyperthermophilic archaea. Recent genome study suggests that this cycle may exist in Desulfurococcales (to which Ignicoccus belongs) and Thermoproteales (a taxon close to the origin of archaea). The first half of the cycle, from acetyl-CoA to succinate-CoA, corresponds to the reductive citric acid cycle and the latter half of the cycle, from succinate-CoA to two molecules of acetyl-CoA, corresponds to the hydroxypropionate-hydroxybutyrate cycle.

Reactions
  Acetyl-CoA => Malonyl-CoA. ATP + Acetyl-CoA + HCO3- <=> ADP + Orthophosphate + Malonyl-CoA (R00742, EC 6.4.1.2). Catalysed by acetyl-CoA carboxylase, biotin carboxylase subunit: accC (MNSC_05970).
  Acetoacetyl-CoA => Acetyl-CoA. 2 Acetyl-CoA <=> CoA + Acetoacetyl-CoA (R00238, EC 2.3.1.9). Catalysed by acetyl-CoA C-acetyltransferase: MNSC_05910.
  Acetyl-CoA => Pyruvate. 2 Reduced ferredoxin + Acetyl-CoA + CO2 + 2 H+ <=> 2 Oxidized ferredoxin + Pyruvate + CoA (R01196, EC 1.2.7.11). Catalysed by 2-oxoglutarate/2-oxoacid ferredoxin oxidoreductase subunit alpha: MNSC_10440; 2-oxoglutarate/2-oxoacid ferredoxin oxidoreductase subunit beta: MNSC_10430.
  Succinyl-CoA => 2-Oxoglutarate. 2 Reduced ferredoxin + Succinyl-CoA + CO2 + 2 H+ <=> 2 Oxidized ferredoxin + 2-Oxoglutarate + CoA (R01197, EC 1.2.7.11, 1.2.7.3). Catalysed by 2-oxoglutarate/2-oxoacid ferredoxin oxidoreductase subunit alpha: MNSC_10440; 2-oxoglutarate/2-oxoacid ferredoxin oxidoreductase subunit beta: MNSC_10430.
